A KEGG organism pathway
Organism: Phocaeicola salanitronis (Prokaryotes > Bacteria > Bacteroidota > Phocaeicola)
The steps and any description are KEGG's general ones. This genome's genes are matched to them by orthology.

Reactions:
  Palmitoyl-CoA => 3-Dehydrosphinganine. Palmitoyl-CoA + L-Serine <=> 3-Dehydrosphinganine + CoA + CO2 (R01281, EC 2.3.1.50). Catalysed by serine palmitoyltransferase: Bacsa_0567.
  3-Dehydrosphinganine => Oxidized ceramide. 3-Dehydrosphinganine + Acyl-CoA <=> Oxidized ceramide + CoA (R13552, EC 2.3.1.-). Catalysed by bacterial ceramide synthase: Bacsa_2329.
  Oxidized ceramide <=> Dihydroceramide (R13564, EC 1.-.-.-). Catalysed by ceramide reductase: Bacsa_2460.
  Galactosylceramide => N-Acylsphingosine. Galactosylceramide + H2O <=> D-Galactose + N-Acylsphingosine (R03617, EC 3.2.1.46). Catalysed by galactosylceramidase: Bacsa_1415.
  Digalactosylceramide => Galactosylceramide. Digalactosylceramide + H2O <=> Galactosylceramide + D-Galactose (R04019, EC 3.2.1.22). Catalysed by alpha-galactosidase: Bacsa_1703, Bacsa_2837.
  Psychosine => Sphingosine. Psychosine + H2O <=> D-Galactose + Sphingosine (R13179, EC 3.2.1.46). Catalysed by galactosylceramidase: Bacsa_1415.
  Lactosylceramide => Glucosylceramide. Lactosylceramide + H2O <=> Glucosylceramide + D-Galactose (R03355, EC 3.2.1.23). Catalysed by beta-galactosidase: Bacsa_0158, Bacsa_0882, Bacsa_1509, Bacsa_1984, Bacsa_2277, Bacsa_2605, Bacsa_2779, Bacsa_3538.
  GM4 => Galactosylceramide. Galactosylceramide + N-Acetylneuraminate <=> GM4 + H2O (R04018, EC 3.2.1.18). Catalysed by sialidase-1: Bacsa_3464.
  alpha-D-Galactosyl-(1->4)-beta-D-galactosyl-(1->4)-beta-D-glucosyl-(1<->1)-ceramide => Lactosylceramide. alpha-D-Galactosyl-(1->4)-beta-D-galactosyl-(1->4)-beta-D-glucosyl-(1<->1)-ceramide + H2O <=> D-Galactose + Lactosylceramide (R03618, EC 3.2.1.22). Catalysed by alpha-galactosidase: Bacsa_1703, Bacsa_2837.
  GM3 => Lactosylceramide. Lactosylceramide + N-Acetylneuraminate <=> GM3 + H2O (R03491, EC 3.2.1.18). Catalysed by sialidase-1: Bacsa_3464.

Compounds on the reference map, across all species:
L-Serine; Palmitoyl-CoA; N-Acylsphingosine; Sphingosine; Ethanolamine phosphate; Sphingomyelin; Sphinganine; Sphinganine 1-phosphate; Glucosylceramide; Lactosylceramide; Psychosine; Galactosylceramide; 3-Dehydrosphinganine; Ceramide 1-phosphate; D-Glucosylsphingosine; Globoside; Lactosylceramide sulfate; Sphingosyl-phosphocholine; GM3; alpha-D-Galactosyl-(1->4)-beta-D-galactosyl-(1->4)-beta-D-glucosyl-(1<->1)-ceramide; N-Acetyl-D-galactosaminyl-(N-acetylneuraminyl)-D-galactosyl-D-glucosylceramide; D-Galactosyl-N-acetyl-D-galactosaminyl-(N-acetylneuraminyl)-D-galactosyl-D-glucosylceramide; Ceramide 2-aminoethylphosphonate; Ceramide phosphoethanolamine; Sphingosine 1-phosphate; Sulfatide; Digalactosylceramide; Digalactosylceramide sulfate; GM4; GA2; GA1; Dihydroceramide; Phytosphingosine; Phytoceramide; Gangliotriaosylceramide-II3 sulfate

This pathway is Sphingolipid metabolism - Phocaeicola salanitronis.
KEGG pathway bsa00600
Class: Metabolism > Lipid metabolism

Related pathways:
  Glycine, serine and threonine metabolism
